Pathway: Porphyrin metabolism - Lactobacillus apis
KEGG pathway lapi00860
Organism: Lactobacillus apis (Prokaryotes > Bacteria > Bacilli > Lactobacillus)
Projected from a reference pathway through KEGG orthologs, so not all of it need apply to this organism.
Only part of this genome's gene assignments is listed here.
Class: Metabolism > Metabolism of cofactors and vitamins

[Reactions]
* Cob(II)yrinate a,c diamide => Adenosyl cobyrinate a,c diamide. 2 ATP + 2 Cob(II)yrinate a,c diamide + [Reduced NADPH---hemoprotein reductase] <=> 2 Triphosphate + 2 Adenosyl cobyrinate a,c diamide + [Oxidized NADPH---hemoprotein reductase] (R12184, EC 2.5.1.17). Catalysed by cob(I)alamin adenosyltransferase: DKL56_00280.
* Cob(I)yrinate a,c diamide => Adenosyl cobyrinate a,c diamide. Cob(I)yrinate a,c diamide + ATP <=> Adenosyl cobyrinate a,c diamide + Triphosphate (R05220, EC 2.5.1.17). Catalysed by cob(I)alamin adenosyltransferase: DKL56_00280.
* Cob(I)alamin => Cobamide coenzyme. ATP + Cob(I)alamin <=> Triphosphate + Cobamide coenzyme (R01492, EC 2.5.1.17). Catalysed by cob(I)alamin adenosyltransferase: DKL56_00280.
* Cobinamide => Adenosyl cobinamide. ATP + Cobinamide <=> Triphosphate + Adenosyl cobinamide (R07268, EC 2.5.1.17). Catalysed by cob(I)alamin adenosyltransferase: DKL56_00280.
